AGORA2 Escherichia coli ERR2221221: Fatty acid synthesis
Organism: Escherichia coli ERR2221221
128 reactions and 10 genes.

reaction | equation | compartment | EC | gene rule | PMID
EAR10M11x: 10-methyl-trans-undec-2-enoyl-ACPNAD+ oxidoreductase (A-specific) | 10-methyl-trans-undec-2-enoyl-ACP + H+ + NADH => 10-methyl-undecanoyl-ACP + NAD+ | cytosol | 1.3.1.9 | ERR2221221.contigs.RAST.CDS.1445 | -
3OAS10M11: 10-methyl-undecanoyl-ACPmalonyl-[acyl-carrier-protein] C-acyltransferase (decarboxylating) | 10-methyl-undecanoyl-ACP + H+ + Malonyl-[acyl-carrier protein] => 12-methyl-3-oxo-tridecanoyl-ACP + acyl carrier protein + CO2 | cytosol | 2.3.1.41 | ERR2221221.contigs.RAST.CDS.4224 and ERR2221221.contigs.RAST.CDS.4228 | -
3OAR12M13: 12-methyl-3-oxo-tridecanoyl-ACPNADP+ oxidoreductase | 12-methyl-3-oxo-tridecanoyl-ACP + H+ + NADPH <=> 12-methyl-3-hydroxy-tridecanoyl-ACP + NADP+ | cytosol | 1.1.1.100 | ERR2221221.contigs.RAST.CDS.2308 or ERR2221221.contigs.RAST.CDS.4226 | -
FAS140ACPrev: Fatty-acyl-ACP synthase (n-C14:0ACP), reversed | acyl carrier protein + CO2 + H2O + Myristoyl-ACP (n-C14:0ACP) + 2 NADP+ => Dodecanoyl-ACP (n-C12:0ACP) + 3 H+ + Malonyl-[acyl-carrier protein] + 2 NADPH | cytosol | - | - | -
3OAS140: 3-oxoacyl-[acyl-carrier-protein] synthase (n-C14:0) | Dodecanoyl-ACP (n-C12:0ACP) + H+ + Malonyl-[acyl-carrier protein] => 3-Oxotetradecanoyl-[acyl-carrier protein] + acyl carrier protein + CO2 | cytosol | 2.3.1.41 | (ERR2221221.contigs.RAST.CDS.4228 and ERR2221221.contigs.RAST.CDS.4224) or ERR2221221.contigs.RAST.CDS.4712 | -
3OAR140: 3-oxoacyl-[acyl-carrier-protein] reductase (n-C14:0) | 3-Oxotetradecanoyl-[acyl-carrier protein] + H+ + NADPH <=> (R)-3-Hydroxytetradecanoyl-[acyl-carrier protein] + NADP+ | cytosol | 1.1.1.100 | ERR2221221.contigs.RAST.CDS.4226 or ERR2221221.contigs.RAST.CDS.2308 | -
3HAD140: 3-hydroxyacyl-[acyl-carrier-protein] dehydratase (n-C14:0) | (R)-3-Hydroxytetradecanoyl-[acyl-carrier protein] => H2O + trans-Tetradec-2-enoyl-[acyl-carrier protein] | cytosol | 4.2.1.59 | - | -
EAR140x: enoyl-[acyl-carrier-protein] reductase (NADH) (n-C14:0) | H+ + NADH + trans-Tetradec-2-enoyl-[acyl-carrier protein] => Myristoyl-ACP (n-C14:0ACP) + NAD+ | cytosol | 1.3.1.9 | ERR2221221.contigs.RAST.CDS.1445 | -
3OAS160: 3-oxoacyl-[acyl-carrier-protein] synthase (n-C16:0) | H+ + Malonyl-[acyl-carrier protein] + Myristoyl-ACP (n-C14:0ACP) => 3-Oxohexadecanoyl-[acyl-carrier protein] + acyl carrier protein + CO2 | cytosol | 2.3.1.41 | (ERR2221221.contigs.RAST.CDS.4224 and ERR2221221.contigs.RAST.CDS.4228) or ERR2221221.contigs.RAST.CDS.4712 | -
3OAR160: 3-oxoacyl-[acyl-carrier-protein] reductase (n-C16:0) | 3-Oxohexadecanoyl-[acyl-carrier protein] + H+ + NADPH <=> R-3-hydroxypalmitoyl-[acyl-carrier protein] + NADP+ | cytosol | 1.1.1.100 | ERR2221221.contigs.RAST.CDS.2308 or ERR2221221.contigs.RAST.CDS.4226 | -
3HAD160: 3-hydroxyacyl-[acyl-carrier-protein] dehydratase (n-C16:0) | R-3-hydroxypalmitoyl-[acyl-carrier protein] => H2O + trans-Hexadec-2-enoyl-[acyl-carrier protein] | cytosol | 4.2.1.59 | - | -
EAR160x: enoyl-[acyl-carrier-protein] reductase (NADH) (n-C16:0) | H+ + NADH + trans-Hexadec-2-enoyl-[acyl-carrier protein] => NAD+ + Palmitoyl-ACP (n-C16:0ACP) | cytosol | 1.3.1.9 | ERR2221221.contigs.RAST.CDS.1445 | -
3OAS180: 3-oxoacyl-[acyl-carrier-protein] synthase (n-C18:0) | H+ + Malonyl-[acyl-carrier protein] + Palmitoyl-ACP (n-C16:0ACP) => 3-Oxooctadecanoyl-[acyl-carrier protein] + acyl carrier protein + CO2 | cytosol | 2.3.1.41 | ERR2221221.contigs.RAST.CDS.4224 and ERR2221221.contigs.RAST.CDS.4228 | -
3OAR180: 3-oxoacyl-[acyl-carrier-protein] reductase (n-C18:0) | 3-Oxooctadecanoyl-[acyl-carrier protein] + H+ + NADPH <=> (R)-3-Hydroxyoctadecanoyl-[acyl-carrier protein] + NADP+ | cytosol | 1.1.1.100 | ERR2221221.contigs.RAST.CDS.4226 or ERR2221221.contigs.RAST.CDS.2308 | -
3HAD180: 3-hydroxyacyl-[acyl-carrier-protein] dehydratase (n-C18:0) | (R)-3-Hydroxyoctadecanoyl-[acyl-carrier protein] => H2O + trans-octadec-2-enoyl-[acyl-carrier protein] | cytosol | 4.2.1.59 | - | -
EAR180x: enoyl-[acyl-carrier-protein] reductase (NADH) (n-C18:0) | H+ + NADH + trans-octadec-2-enoyl-[acyl-carrier protein] => NAD+ + Octadecanoyl-ACP (n-C18:0ACP) | cytosol | 1.3.1.9 | ERR2221221.contigs.RAST.CDS.1445 | -
3OAS100: 3-oxoacyl-[acyl-carrier-protein] synthase (n-C10:0) | H+ + Malonyl-[acyl-carrier protein] + Octanoyl-ACP (n-C8:0ACP) => 3-Oxodecanoyl-[acyl-carrier protein] + acyl carrier protein + CO2 | cytosol | 2.3.1.41 | (ERR2221221.contigs.RAST.CDS.4224 and ERR2221221.contigs.RAST.CDS.4228) or ERR2221221.contigs.RAST.CDS.4712 | -
3OAR100: 3-oxoacyl-[acyl-carrier-protein] reductase (n-C10:0) | 3-Oxodecanoyl-[acyl-carrier protein] + H+ + NADPH <=> (R)-3-Hydroxydecanoyl-[acyl-carrier protein] + NADP+ | cytosol | 1.1.1.100 | ERR2221221.contigs.RAST.CDS.2308 or ERR2221221.contigs.RAST.CDS.4226 | -
3HAD100: 3-hydroxyacyl-[acyl-carrier-protein] dehydratase (n-C10:0) | (R)-3-Hydroxydecanoyl-[acyl-carrier protein] => H2O + trans-Dec-2-enoyl-[acyl-carrier protein] | cytosol | 4.2.1.59 | - | -
EAR100x: enoyl-[acyl-carrier-protein] reductase (NADH) (n-C10:0) | H+ + NADH + trans-Dec-2-enoyl-[acyl-carrier protein] => Decanoyl-ACP (n-C10:0ACP) + NAD+ | cytosol | 1.3.1.9 | ERR2221221.contigs.RAST.CDS.1445 | -
3OAS120: 3-oxoacyl-[acyl-carrier-protein] synthase (n-C12:0) | Decanoyl-ACP (n-C10:0ACP) + H+ + Malonyl-[acyl-carrier protein] => 3-Oxododecanoyl-[acyl-carrier protein] + acyl carrier protein + CO2 | cytosol | 2.3.1.41 | (ERR2221221.contigs.RAST.CDS.4224 and ERR2221221.contigs.RAST.CDS.4228) or ERR2221221.contigs.RAST.CDS.4712 | -
3OAR120: 3-oxoacyl-[acyl-carrier-protein] reductase (n-C12:0) | 3-Oxododecanoyl-[acyl-carrier protein] + H+ + NADPH <=> (R)-3-Hydroxydodecanoyl-[acyl-carrier protein] + NADP+ | cytosol | 1.1.1.100 | ERR2221221.contigs.RAST.CDS.2308 or ERR2221221.contigs.RAST.CDS.4226 | -
3HAD120: 3-hydroxyacyl-[acyl-carrier-protein] dehydratase (n-C12:0) | (R)-3-Hydroxydodecanoyl-[acyl-carrier protein] => H2O + trans-Dodec-2-enoyl-[acyl-carrier protein] | cytosol | 4.2.1.59 | - | -
EAR120x: enoyl-[acyl-carrier-protein] reductase (NADH) (n-C12:0) | H+ + NADH + trans-Dodec-2-enoyl-[acyl-carrier protein] => Dodecanoyl-ACP (n-C12:0ACP) + NAD+ | cytosol | 1.3.1.9 | ERR2221221.contigs.RAST.CDS.1445 | -
3OAS10M12: 10-methyl-dodecanoyl-ACPmalonyl-[acyl-carrier-protein] C-acyltransferase (decarboxylating) | 10-methyl-dodecanoyl-ACP + H+ + Malonyl-[acyl-carrier protein] => 12-methyl-3-oxo-tetra-decanoyl-ACP + acyl carrier protein + CO2 | cytosol | 2.3.1.41 | ERR2221221.contigs.RAST.CDS.4228 and ERR2221221.contigs.RAST.CDS.4224 | -
3OAR12M14: 12-methyl-3-oxo-tetra-decanoyl-ACPNADP+ oxidoreductase | 12-methyl-3-oxo-tetra-decanoyl-ACP + H+ + NADPH <=> 12-methyl-3-hydroxy-tetra-decanoyl-ACP + NADP+ | cytosol | 1.1.1.100 | ERR2221221.contigs.RAST.CDS.2308 or ERR2221221.contigs.RAST.CDS.4226 | -
3HAD12M14: 12-methyl-3-hydroxy-tetra-decanoyl-ACP hydro-lyase | 12-methyl-3-hydroxy-tetra-decanoyl-ACP => 12-methyl-trans-tetra-dec-2-enoyl-ACP + H2O | cytosol | 4.2.1.59 | - | -
EAR12M14x: 12-methyl-trans-tetra-dec-2-enoyl-ACPNAD+ oxidoreductase (A-specific) | 12-methyl-trans-tetra-dec-2-enoyl-ACP + H+ + NADH => 12-methyl-tetra-decanoyl-ACP + NAD+ | cytosol | 1.3.1.9 | ERR2221221.contigs.RAST.CDS.1445 | -
3OAS12M14: 12-methyl-tetra-decanoyl-ACPmalonyl-[acyl-carrier-protein] C-acyltransferase (decarboxylating) | 12-methyl-tetra-decanoyl-ACP + H+ + Malonyl-[acyl-carrier protein] => 14-methyl-3-oxo-hexa-decanoyl-ACP + acyl carrier protein + CO2 | cytosol | 2.3.1.41 | ERR2221221.contigs.RAST.CDS.4228 and ERR2221221.contigs.RAST.CDS.4224 | -
3OAR14M16: 14-methyl-3-oxo-hexa-decanoyl-ACPNADP+ oxidoreductase | 14-methyl-3-oxo-hexa-decanoyl-ACP + H+ + NADPH <=> 14-methyl-3-hydroxy-hexa-decanoyl-ACP + NADP+ | cytosol | 1.1.1.100 | ERR2221221.contigs.RAST.CDS.4226 or ERR2221221.contigs.RAST.CDS.2308 | -
3HAD14M16: 14-methyl-3-hydroxy-hexa-decanoyl-ACP hydro-lyase | 14-methyl-3-hydroxy-hexa-decanoyl-ACP => 14-methyl-trans-hexa-dec-2-enoyl-ACP + H2O | cytosol | 4.2.1.59 | - | -
EAR14M16x: 14-methyl-trans-hexa-dec-2-enoyl-ACPNAD+ oxidoreductase (A-specific) | 14-methyl-trans-hexa-dec-2-enoyl-ACP + H+ + NADH => 14-methyl-hexa-decanoyl-ACP + NAD+ | cytosol | 1.3.1.9 | ERR2221221.contigs.RAST.CDS.1445 | -
3OAS11M12: 11-methyl-dodecanoyl-ACPmalonyl-[acyl-carrier-protein] C-acyltransferase (decarboxylating) | 11-methyl-dodecanoyl-ACP + H+ + Malonyl-[acyl-carrier protein] => 13-methyl-3-oxo-tetra-decanoyl-ACP + acyl carrier protein + CO2 | cytosol | 2.3.1.41 | ERR2221221.contigs.RAST.CDS.4224 and ERR2221221.contigs.RAST.CDS.4228 | -
3OAR13M14: 13-methyl-3-oxo-tetra-decanoyl-ACPNADP+ oxidoreductase | 13-methyl-3-oxo-tetra-decanoyl-ACP + H+ + NADPH <=> 13-methyl-3-hydroxy-tetra-decanoyl-ACP + NADP+ | cytosol | 1.1.1.100 | ERR2221221.contigs.RAST.CDS.2308 or ERR2221221.contigs.RAST.CDS.4226 | -
3HAD13M14: 13-methyl-3-hydroxy-tetra-decanoyl-ACP hydro-lyase | 13-methyl-3-hydroxy-tetra-decanoyl-ACP => 13-methyl-trans-tetra-dec-2-enoyl-ACP + H2O | cytosol | 4.2.1.59 | - | -
EAR13M14x: 13-methyl-trans-tetra-dec-2-enoyl-ACPNAD+ oxidoreductase (A-specific) | 13-methyl-trans-tetra-dec-2-enoyl-ACP + H+ + NADH => 13-methyl-tetra-decanoyl-ACP + NAD+ | cytosol | 1.3.1.9 | ERR2221221.contigs.RAST.CDS.1445 | -
3OAS13M14: 13-methyl-tetra-decanoyl-ACPmalonyl-[acyl-carrier-protein] C-acyltransferase (decarboxylating) | 13-methyl-tetra-decanoyl-ACP + H+ + Malonyl-[acyl-carrier protein] => 15-methyl-3-oxo-hexa-decanoyl-ACP + acyl carrier protein + CO2 | cytosol | 2.3.1.41 | ERR2221221.contigs.RAST.CDS.4224 and ERR2221221.contigs.RAST.CDS.4228 | -
3OAR15M16: 15-methyl-3-oxo-hexa-decanoyl-ACPNADP+ oxidoreductase | 15-methyl-3-oxo-hexa-decanoyl-ACP + H+ + NADPH <=> 15-methyl-3-hydroxy-hexa-decanoyl-ACP + NADP+ | cytosol | 1.1.1.100 | ERR2221221.contigs.RAST.CDS.2308 or ERR2221221.contigs.RAST.CDS.4226 | -
3HAD15M16: 15-methyl-3-hydroxy-hexa-decanoyl-ACP hydro-lyase | 15-methyl-3-hydroxy-hexa-decanoyl-ACP => 15-methyl-trans-hexa-dec-2-enoyl-ACP + H2O | cytosol | 4.2.1.59 | - | -
EAR15M16x: 15-methyl-trans-hexa-dec-2-enoyl-ACPNAD+ oxidoreductase (A-specific) | 15-methyl-trans-hexa-dec-2-enoyl-ACP + H+ + NADH => 15-methyl-hexa-decanoyl-ACP + NAD+ | cytosol | 1.3.1.9 | ERR2221221.contigs.RAST.CDS.1445 | -
3OAS12M13: 12-methyl-tridecanoyl-ACPmalonyl-[acyl-carrier-protein] C-acyltransferase (decarboxylating) | 12-methyl-tridecanoyl-ACP + H+ + Malonyl-[acyl-carrier protein] => 14-methyl-3-oxo-pentadecanoyl-ACP + acyl carrier protein + CO2 | cytosol | 2.3.1.41 | ERR2221221.contigs.RAST.CDS.4224 and ERR2221221.contigs.RAST.CDS.4228 | -
3OAR14M15: 14-methyl-3-oxo-pentadecanoyl-ACPNADP+ oxidoreductase | 14-methyl-3-oxo-pentadecanoyl-ACP + H+ + NADPH <=> 14-methyl-3-hydroxy-pentadecanoyl-ACP + NADP+ | cytosol | 1.1.1.100 | ERR2221221.contigs.RAST.CDS.4226 or ERR2221221.contigs.RAST.CDS.2308 | -
3OAS2M3: 2-methylpropionyl-ACPmalonyl-[acyl-carrier-protein] C-acyltransferase (decarboxylating) | 2-methylpropionyl-ACP,isobutyryl-ACP + H+ + Malonyl-[acyl-carrier protein] => 4-methyl-3-oxo-pentanoyl-ACP + acyl carrier protein + CO2 | cytosol | 2.3.1.41 | ERR2221221.contigs.RAST.CDS.4228 and ERR2221221.contigs.RAST.CDS.4224 | -
3OAR4M5: 4-methyl-3-oxo-pentanoyl-ACPNADP+ oxidoreductase | 4-methyl-3-oxo-pentanoyl-ACP + H+ + NADPH <=> 4-methyl-3-hydroxy-pentanoyl-ACP + NADP+ | cytosol | 1.1.1.100 | ERR2221221.contigs.RAST.CDS.2308 or ERR2221221.contigs.RAST.CDS.4226 | -
3OAS3M4: 3-methylbutanoyl-ACPmalonyl-[acyl-carrier-protein] C-acyltransferase (decarboxylating) | 3-methylbutanoyl-ACP,isovaleryl-ACP + H+ + Malonyl-[acyl-carrier protein] => 5-methyl-3-oxo-hexanoyl-ACP + acyl carrier protein + CO2 | cytosol | 2.3.1.41 | ERR2221221.contigs.RAST.CDS.4228 and ERR2221221.contigs.RAST.CDS.4224 | -
3OAR5M6: 5-methyl-3-oxo-hexanoyl-ACPNADP+ oxidoreductase | 5-methyl-3-oxo-hexanoyl-ACP + H+ + NADPH <=> 5-methyl-3-hydroxy-hexanoyl-ACP + NADP+ | cytosol | 1.1.1.100 | ERR2221221.contigs.RAST.CDS.2308 or ERR2221221.contigs.RAST.CDS.4226 | -
3HAD5M6: 5-methyl-3-hydroxy-hexanoyl-ACP hydro-lyase | 5-methyl-3-hydroxy-hexanoyl-ACP => 5-methyl-trans-hex-2-enoyl-ACP + H2O | cytosol | 4.2.1.59 | - | -
EAR5M6x: 5-methyl-trans-hex-2-enoyl-ACPNAD+ oxidoreductase (A-specific) | 5-methyl-trans-hex-2-enoyl-ACP + H+ + NADH => 5-methyl-hexanoyl-ACP + NAD+ | cytosol | 1.3.1.9 | ERR2221221.contigs.RAST.CDS.1445 | -
3OAS5M6: 5-methyl-hexanoyl-ACPmalonyl-[acyl-carrier-protein] C-acyltransferase (decarboxylating) | 5-methyl-hexanoyl-ACP + H+ + Malonyl-[acyl-carrier protein] => 7-methyl-3-oxo-octanoyl-ACP + acyl carrier protein + CO2 | cytosol | 2.3.1.41 | ERR2221221.contigs.RAST.CDS.4224 and ERR2221221.contigs.RAST.CDS.4228 | -
3OAR7M8: 7-methyl-3-oxo-octanoyl-ACPNADP+ oxidoreductase | 7-methyl-3-oxo-octanoyl-ACP + H+ + NADPH <=> 7-methyl-3-hydroxy-octanoyl-ACP + NADP+ | cytosol | 1.1.1.100 | ERR2221221.contigs.RAST.CDS.2308 or ERR2221221.contigs.RAST.CDS.4226 | -
3HAD7M8: 7-methyl-3-hydroxy-octanoyl-ACP hydro-lyase | 7-methyl-3-hydroxy-octanoyl-ACP => 7-methyl-trans-oct-2-enoyl-ACP + H2O | cytosol | 4.2.1.59 | - | -
EAR7M8x: 7-methyl-trans-oct-2-enoyl-ACPNAD+ oxidoreductase (A-specific) | 7-methyl-trans-oct-2-enoyl-ACP + H+ + NADH => 7-methyl-octanoyl-ACP + NAD+ | cytosol | 1.3.1.9 | ERR2221221.contigs.RAST.CDS.1445 | -
3OAS7M8: 7-methyl-octanoyl-ACPmalonyl-[acyl-carrier-protein] C-acyltransferase (decarboxylating) | 7-methyl-octanoyl-ACP + H+ + Malonyl-[acyl-carrier protein] => 9-methyl-3-oxo-decanoyl-ACP + acyl carrier protein + CO2 | cytosol | 2.3.1.41 | ERR2221221.contigs.RAST.CDS.4228 and ERR2221221.contigs.RAST.CDS.4224 | -
3OAR9M10: 9-methyl-3-oxo-decanoyl-ACPNADP+ oxidoreductase | 9-methyl-3-oxo-decanoyl-ACP + H+ + NADPH <=> 9-methyl-3-hydroxy-decanoyl-ACP + NADP+ | cytosol | 1.1.1.100 | ERR2221221.contigs.RAST.CDS.4226 or ERR2221221.contigs.RAST.CDS.2308 | -
3HAD9M10: 9-methyl-3-hydroxy-decanoyl-ACP hydro-lyase | 9-methyl-3-hydroxy-decanoyl-ACP => 9-methyl-trans-dec-2-enoyl-ACP + H2O | cytosol | 4.2.1.59 | - | -
EAR9M10x: 9-methyl-trans-dec-2-enoyl-ACPNAD+ oxidoreductase (A-specific) | 9-methyl-trans-dec-2-enoyl-ACP + H+ + NADH => 9-methyl-decanoyl-ACP + NAD+ | cytosol | 1.3.1.9 | ERR2221221.contigs.RAST.CDS.1445 | -
3OAS9M10: 9-methyl-decanoyl-ACPmalonyl-[acyl-carrier-protein] C-acyltransferase (decarboxylating) | 9-methyl-decanoyl-ACP + H+ + Malonyl-[acyl-carrier protein] => 11-methyl-3-oxo-dodecanoyl-ACP + acyl carrier protein + CO2 | cytosol | 2.3.1.41 | ERR2221221.contigs.RAST.CDS.4228 and ERR2221221.contigs.RAST.CDS.4224 | -
3OAR11M12: 11-methyl-3-oxo-dodecanoyl-ACPNADP+ oxidoreductase | 11-methyl-3-oxo-dodecanoyl-ACP + H+ + NADPH <=> 11-methyl-3-hydroxy-dodecanoyl-ACP + NADP+ | cytosol | 1.1.1.100 | ERR2221221.contigs.RAST.CDS.4226 or ERR2221221.contigs.RAST.CDS.2308 | -
3HAD11M12: 11-methyl-3-hydroxy-dodecanoyl-ACP hydro-lyase | 11-methyl-3-hydroxy-dodecanoyl-ACP => 11-methyl-trans-dodec-2-enoyl-ACP + H2O | cytosol | 4.2.1.59 | - | -
EAR11M12x: 11-methyl-trans-dodec-2-enoyl-ACPNAD+ oxidoreductase (A-specific) | 11-methyl-trans-dodec-2-enoyl-ACP + H+ + NADH => 11-methyl-dodecanoyl-ACP + NAD+ | cytosol | 1.3.1.9 | ERR2221221.contigs.RAST.CDS.1445 | -
3OAS4M3O6: 4-methyl-3-oxo-hexanoyl-ACPmalonyl-[acyl-carrier-protein] C-acyltransferase (decarboxylating) | 2-methylbutanoyl-ACP,2-methylbutyryl-ACP + H+ + Malonyl-[acyl-carrier protein] => 4-methyl-3-oxo-hexanoyl-ACP + acyl carrier protein + CO2 | cytosol | 2.3.1.41 | ERR2221221.contigs.RAST.CDS.4224 and ERR2221221.contigs.RAST.CDS.4228 | -
3OAR4M6: 4-methyl-3-oxo-hexanoyl-ACPNADP+ oxidoreductase | 4-methyl-3-oxo-hexanoyl-ACP + H+ + NADPH <=> 4-methyl-3-hydroxy-hexanoyl-ACP + NADP+ | cytosol | 1.1.1.100 | ERR2221221.contigs.RAST.CDS.4226 or ERR2221221.contigs.RAST.CDS.2308 | -
3HAD4M6: 4-methyl-3-hydroxy-hexanoyl-ACP hydro-lyase | 4-methyl-3-hydroxy-hexanoyl-ACP => 4-methyl-trans-hex-2-enoyl-ACP + H2O | cytosol | 4.2.1.59 | - | -
EAR4M6x: 4-methyl-trans-hex-2-enoyl-ACPNAD+ oxidoreductase (A-specific) | 4-methyl-trans-hex-2-enoyl-ACP + H+ + NADH => 4-methyl-hexanoyl-ACP + NAD+ | cytosol | 1.3.1.9 | ERR2221221.contigs.RAST.CDS.1445 | -
3OAS4M6: 4-methyl-hexanoyl-ACPmalonyl-[acyl-carrier-protein] C-acyltransferase (decarboxylating) | 4-methyl-hexanoyl-ACP + H+ + Malonyl-[acyl-carrier protein] => 6-methyl-3-oxo-octanoyl-ACP + acyl carrier protein + CO2 | cytosol | 2.3.1.41 | ERR2221221.contigs.RAST.CDS.4228 and ERR2221221.contigs.RAST.CDS.4224 | -
3OAR6M8: 6-methyl-3-oxo-octanoyl-ACPNADP+ oxidoreductase | 6-methyl-3-oxo-octanoyl-ACP + H+ + NADPH <=> 6-methyl-3-hydroxy-octanoyl-ACP + NADP+ | cytosol | 1.1.1.100 | ERR2221221.contigs.RAST.CDS.4226 or ERR2221221.contigs.RAST.CDS.2308 | -
3HAD6M8: 6-methyl-3-hydroxy-octanoyl-ACP hydro-lyase | 6-methyl-3-hydroxy-octanoyl-ACP => 6-methyl-trans-oct-2-enoyl-ACP + H2O | cytosol | 4.2.1.59 | - | -
EAR6M8x: 6-methyl-trans-oct-2-enoyl-ACPNAD+ oxidoreductase (A-specific) | 6-methyl-trans-oct-2-enoyl-ACP + H+ + NADH => 6-methyl-octanoyl-ACP + NAD+ | cytosol | 1.3.1.9 | ERR2221221.contigs.RAST.CDS.1445 | -
3OAS6M8: 6-methyl-octanoyl-ACPmalonyl-[acyl-carrier-protein] C-acyltransferase (decarboxylating) | 6-methyl-octanoyl-ACP + H+ + Malonyl-[acyl-carrier protein] => 8-methyl-3-oxo-decanoyl-ACP + acyl carrier protein + CO2 | cytosol | 2.3.1.41 | ERR2221221.contigs.RAST.CDS.4228 and ERR2221221.contigs.RAST.CDS.4224 | -
3OAR8M10: 8-methyl-3-oxo-decanoyl-ACPNADP+ oxidoreductase | 8-methyl-3-oxo-decanoyl-ACP + H+ + NADPH <=> 8-methyl-3-hydroxy-decanoyl-ACP + NADP+ | cytosol | 1.1.1.100 | ERR2221221.contigs.RAST.CDS.2308 or ERR2221221.contigs.RAST.CDS.4226 | -
3HAD8M10: 8-methyl-3-hydroxy-decanoyl-ACP hydro-lyase | 8-methyl-3-hydroxy-decanoyl-ACP => 8-methyl-trans-dec-2-enoyl-ACP + H2O | cytosol | 4.2.1.59 | - | -
EAR8M10x: 8-methyl-trans-dec-2-enoyl-ACPNAD+ oxidoreductase (A-specific) | 8-methyl-trans-dec-2-enoyl-ACP + H+ + NADH => 8-methyl-decanoyl-ACP + NAD+ | cytosol | 1.3.1.9 | ERR2221221.contigs.RAST.CDS.1445 | -
3OAS8M10: 8-methyl-decanoyl-ACPmalonyl-[acyl-carrier-protein] C-acyltransferase (decarboxylating) | 8-methyl-decanoyl-ACP + H+ + Malonyl-[acyl-carrier protein] => 10-methyl-3-oxo-dodecanoyl-ACP + acyl carrier protein + CO2 | cytosol | 2.3.1.41 | ERR2221221.contigs.RAST.CDS.4224 and ERR2221221.contigs.RAST.CDS.4228 | -
3OAR10M12: 10-methyl-3-oxo-dodecanoyl-ACPNADP+ oxidoreductase | 10-methyl-3-oxo-dodecanoyl-ACP + H+ + NADPH <=> 10-methyl-3-hydroxy-dodecanoyl-ACP + NADP+ | cytosol | 1.1.1.100 | ERR2221221.contigs.RAST.CDS.4226 or ERR2221221.contigs.RAST.CDS.2308 | -
3HAD10M12: 10-methyl-3-hydroxy-dodecanoyl-ACP hydro-lyase | 10-methyl-3-hydroxy-dodecanoyl-ACP => 10-methyl-trans-dodec-2-enoyl-ACP + H2O | cytosol | 4.2.1.59 | - | -
EAR10M12x: 10-methyl-trans-dodec-2-enoyl-ACPNAD+ oxidoreductase (A-specific) | 10-methyl-trans-dodec-2-enoyl-ACP + H+ + NADH => 10-methyl-dodecanoyl-ACP + NAD+ | cytosol | 1.3.1.9 | ERR2221221.contigs.RAST.CDS.1445 | -
3OAS4M5: 4-methyl-pentanoyl-ACPmalonyl-[acyl-carrier-protein] C-acyltransferase (decarboxylating) | 4-methyl-pentanoyl-ACP + H+ + Malonyl-[acyl-carrier protein] => 6-methyl-3-oxo-heptanoyl-ACP + acyl carrier protein + CO2 | cytosol | 2.3.1.41 | ERR2221221.contigs.RAST.CDS.4228 and ERR2221221.contigs.RAST.CDS.4224 | -
3OAR6M7: 6-methyl-3-oxo-heptanoyl-ACPNADP+ oxidoreductase | 6-methyl-3-oxo-heptanoyl-ACP + H+ + NADPH <=> 6-methyl-3-hydroxy-heptanoyl-ACP + NADP+ | cytosol | 1.1.1.100 | ERR2221221.contigs.RAST.CDS.4226 or ERR2221221.contigs.RAST.CDS.2308 | -
3OAS60: 3-oxoacyl-[acyl-carrier-protein] synthase (n-C6:0) | Butyryl-ACP (n-C4:0ACP) + H+ + Malonyl-[acyl-carrier protein] => 3-Oxohexanoyl-[acyl-carrier protein] + acyl carrier protein + CO2 | cytosol | 2.3.1.41 | (ERR2221221.contigs.RAST.CDS.4228 and ERR2221221.contigs.RAST.CDS.4224) or ERR2221221.contigs.RAST.CDS.4712 | -
3OAR60: 3-oxoacyl-[acyl-carrier-protein] reductase (n-C6:0) | 3-Oxohexanoyl-[acyl-carrier protein] + H+ + NADPH <=> (R)-3-Hydroxyhexanoyl-[acyl-carrier protein] + NADP+ | cytosol | 1.1.1.100 | ERR2221221.contigs.RAST.CDS.2308 or ERR2221221.contigs.RAST.CDS.4226 | -
3HAD60: 3-hydroxyacyl-[acyl-carrier-protein] dehydratase (n-C6:0) | (R)-3-Hydroxyhexanoyl-[acyl-carrier protein] => H2O + trans-Hex-2-enoyl-[acyl-carrier protein] | cytosol | 4.2.1.59 | - | -
EAR60x: enoyl-[acyl-carrier-protein] reductase (NADH) (n-C6:0) | H+ + NADH + trans-Hex-2-enoyl-[acyl-carrier protein] => Hexanoyl-ACP (n-C6:0ACP) + NAD+ | cytosol | 1.3.1.9 | ERR2221221.contigs.RAST.CDS.1445 | -
3OAS80: 3-oxoacyl-[acyl-carrier-protein] synthase (n-C8:0) | H+ + Hexanoyl-ACP (n-C6:0ACP) + Malonyl-[acyl-carrier protein] => 3-Oxooctanoyl-[acyl-carrier protein] + acyl carrier protein + CO2 | cytosol | 2.3.1.41 | (ERR2221221.contigs.RAST.CDS.4224 and ERR2221221.contigs.RAST.CDS.4228) or ERR2221221.contigs.RAST.CDS.4712 | -
3OAR80: 3-oxoacyl-[acyl-carrier-protein] reductase (n-C8:0) | 3-Oxooctanoyl-[acyl-carrier protein] + H+ + NADPH <=> (R)-3-Hydroxyoctanoyl-[acyl-carrier protein] + NADP+ | cytosol | 1.1.1.100 | ERR2221221.contigs.RAST.CDS.2308 or ERR2221221.contigs.RAST.CDS.4226 | -
3HAD80: 3-hydroxyacyl-[acyl-carrier-protein] dehydratase (n-C8:0) | (R)-3-Hydroxyoctanoyl-[acyl-carrier protein] => H2O + trans-Oct-2-enoyl-[acyl-carrier protein] | cytosol | 4.2.1.59 | - | -
EAR80x: enoyl-[acyl-carrier-protein] reductase (NADH) (n-C8:0) | H+ + NADH + trans-Oct-2-enoyl-[acyl-carrier protein] => NAD+ + Octanoyl-ACP (n-C8:0ACP) | cytosol | 1.3.1.9 | ERR2221221.contigs.RAST.CDS.1445 | -
3OAS6M7: 6-methyl-heptanoyl-ACPmalonyl-[acyl-carrier-protein] C-acyltransferase (decarboxylating) | 6-methyl-heptanoyl-ACP + H+ + Malonyl-[acyl-carrier protein] => 8-methyl-3-oxo-nonanoyl-ACP + acyl carrier protein + CO2 | cytosol | 2.3.1.41 | ERR2221221.contigs.RAST.CDS.4228 and ERR2221221.contigs.RAST.CDS.4224 | -
3OAR8M9: 8-methyl-3-oxo-nonanoyl-ACPNADP+ oxidoreductase | 8-methyl-3-oxo-nonanoyl-ACP + H+ + NADPH <=> 8-methyl-3-hydroxy-nonanoyl-ACP + NADP+ | cytosol | 1.1.1.100 | ERR2221221.contigs.RAST.CDS.4226 or ERR2221221.contigs.RAST.CDS.2308 | -
3OAS8M9: 8-methyl-nonanoyl-ACPmalonyl-[acyl-carrier-protein] C-acyltransferase (decarboxylating) | 8-methyl-nonanoyl-ACP + H+ + Malonyl-[acyl-carrier protein] => 10-methyl-3-oxo-undecanoyl-ACP + acyl carrier protein + CO2 | cytosol | 2.3.1.41 | ERR2221221.contigs.RAST.CDS.4228 and ERR2221221.contigs.RAST.CDS.4224 | -
3OAR10M11: 10-methyl-3-oxo-undecanoyl-ACPNADP+ oxidoreductase | 10-methyl-3-oxo-undecanoyl-ACP + H+ + NADPH <=> 10-methyl-3-hydroxy-undecanoyl-ACP + NADP+ | cytosol | 1.1.1.100 | ERR2221221.contigs.RAST.CDS.4226 or ERR2221221.contigs.RAST.CDS.2308 | -
KAS14: beta-ketoacyl-ACP synthase | Acetyl-ACP + H+ + Malonyl-[acyl-carrier protein] => acyl carrier protein + Acetoacetyl-ACP + CO2 | cytosol | 2.3.1.41 | (ERR2221221.contigs.RAST.CDS.4228 and ERR2221221.contigs.RAST.CDS.4224) or ERR2221221.contigs.RAST.CDS.4712 | -
3OAR40: 3-oxoacyl-[acyl-carrier-protein] reductase (n-C4:0) | Acetoacetyl-ACP + H+ + NADPH <=> (3R)-3-Hydroxyacyl-[acyl-carrier protein] + NADP+ | cytosol | 1.1.1.100 | ERR2221221.contigs.RAST.CDS.2308 or ERR2221221.contigs.RAST.CDS.4226 | -
3HAD40: 3-hydroxyacyl-[acyl-carrier-protein] dehydratase (n-C4:0) | (3R)-3-Hydroxyacyl-[acyl-carrier protein] => But-2-enoyl-[acyl-carrier protein] + H2O | cytosol | 4.2.1.59 | - | -
EAR40x: enoyl-[acyl-carrier-protein] reductase (NADH) (n-C4:0) | But-2-enoyl-[acyl-carrier protein] + H+ + NADH => Butyryl-ACP (n-C4:0ACP) + NAD+ | cytosol | 1.3.1.9 | ERR2221221.contigs.RAST.CDS.1445 | -
EAR12M13x: 12-methyl-trans-tridec-2-enoyl-ACPNAD+ oxidoreductase (A-specific) | 12-methyl-trans-tridec-2-enoyl-ACP + H+ + NADH => 12-methyl-tridecanoyl-ACP + NAD+ | cytosol | 1.3.1.9 | ERR2221221.contigs.RAST.CDS.1445 | -
EAR14M15x: 14-methyl-trans-pentadec-2-enoyl-ACPNAD+ oxidoreductase (A-specific) | 14-methyl-trans-pentadec-2-enoyl-ACP + H+ + NADH => 14-methyl-pentadecanoyl-ACP + NAD+ | cytosol | 1.3.1.9 | ERR2221221.contigs.RAST.CDS.1445 | -
EAR4M5x: 4-methyl-trans-pent-2-enoyl-ACPNAD+ oxidoreductase (A-specific) | 4-methyl-trans-pent-2-enoyl-ACP + H+ + NADH => 4-methyl-pentanoyl-ACP + NAD+ | cytosol | 1.3.1.9 | ERR2221221.contigs.RAST.CDS.1445 | -
EAR6M7x: 6-methyl-trans-hept-2-enoyl-ACPNAD+ oxidoreductase (A-specific) | 6-methyl-trans-hept-2-enoyl-ACP + H+ + NADH => 6-methyl-heptanoyl-ACP + NAD+ | cytosol | 1.3.1.9 | ERR2221221.contigs.RAST.CDS.1445 | -
EAR8M9x: 8-methyl-trans-non-2-enoyl-ACPNAD+ oxidoreductase (A-specific) | 8-methyl-trans-non-2-enoyl-ACP + H+ + NADH => 8-methyl-nonanoyl-ACP + NAD+ | cytosol | 1.3.1.9 | ERR2221221.contigs.RAST.CDS.1445 | -
ECOAH12: 3-hydroxyacyl-CoA dehydratase (3-hydroxyisobutyryl-CoA) | 2-Methylprop-2-enoyl-CoA + H2O => (S)-3-Hydroxyisobutyryl-CoA | cytosol | 4.2.1.17 | ERR2221221.contigs.RAST.CDS.4731 or ERR2221221.contigs.RAST.CDS.1097 | -
ECOAH1R: 3-hydroxyacyl-CoA ((R)-3-hydroxybutanoyl-CoA) | (R)-3-hydroxybutanoyl-CoA(4-) <=> crotonoyl-CoA(4-) + H2O | cytosol | 4.2.1.55 | ERR2221221.contigs.RAST.CDS.2310 | -
ECOAH1: 3-hydroxyacyl-CoA dehydratase (3-hydroxybutanoyl-CoA) | (S)-3-hydroxybutanoyl-CoA(4-) <=> crotonoyl-CoA(4-) + H2O | cytosol | 4.2.1.17 | ERR2221221.contigs.RAST.CDS.1097 or ERR2221221.contigs.RAST.CDS.4731 | -
ECOAH9: 2-Methylprop-2-enoyl-CoA (2-Methylbut-2-enoyl-CoA) | 2-methylcrotonoyl-CoA(4-) + H2O <=> (2S,3S)-3-hydroxy-2-methylbutanoyl-CoA(4-) | cytosol | 4.2.1.17 | ERR2221221.contigs.RAST.CDS.4731 or ERR2221221.contigs.RAST.CDS.1097 | -
HACD9: 3-hydroxyacyl-CoA dehydrogenase (2-Methylacetoacetyl-CoA) | (2S,3S)-3-hydroxy-2-methylbutanoyl-CoA(4-) + NAD+ <=> 2-methylacetoacetyl-CoA(4-) + H+ + NADH | cytosol | 1.1.1.35 | unknown gene and (ERR2221221.contigs.RAST.CDS.1097 or ERR2221221.contigs.RAST.CDS.4731) | -
FACOAL140i: Fatty-Acid- Coenzyme A Ligase (Tetradecanoate) | ATP + CoA + tetradecanoate (n-C14:0) => AMP + Diphosphate + Tetradecanoyl-CoA (n-C14:0CoA) | cytosol | 6.2.1.3 | ERR2221221.contigs.RAST.CDS.3831 | -
FACOAL160i: C160 Fatty Acid Activation | ATP + CoA + Hexadecanoate (n-C16:0) => AMP + Palmitoyl-CoA (n-C16:0CoA) + Diphosphate | cytosol | 6.2.1.3 | ERR2221221.contigs.RAST.CDS.3831 | -
FACOAL161: Fatty-Acid- Coenzyme A Ligase (Hexadecenoate) | ATP + CoA + Hexadecenoate (n-C16:1) <=> AMP + Hexadecenoyl-CoA (n-C16:1CoA) + Diphosphate | cytosol | - | ERR2221221.contigs.RAST.CDS.3831 | -
FACOAL180i: C180 Fatty Acid Activation | ATP + CoA + octadecanoate (n-C18:0) => AMP + Diphosphate + Stearoyl-CoA (n-C18:0CoA) | cytosol | 6.2.1.3 | ERR2221221.contigs.RAST.CDS.3831 | -
FACOAL181i: C181 Fatty Acid Activation | ATP + CoA + octadecenoate (n-C18:1) => AMP + Octadecenoyl-CoA (n-C18:1CoA) + Diphosphate | cytosol | 6.2.1.3 | ERR2221221.contigs.RAST.CDS.3831 | -
FACOALAI15: fatty-acid--CoA ligase (ANTEISO15) | ATP + CoA + Fatty acid (Anteiso-C15:0) <=> fa4coa,Anteiso-C15:0 CoA Anteisopentadecanoyl-CoA + AMP + Diphosphate | cytosol | 6.2.1.3 | ERR2221221.contigs.RAST.CDS.3831 | -
FACOALAI17: fatty-acid--CoA ligase (ANTEISO17) | ATP + CoA + Fatty acid (Anteiso-C17:0) <=> fa12coa,Anteiso-C17:0 CoA Anteisoheptadecanoyl-CoA + AMP + Diphosphate | cytosol | 6.2.1.3 | ERR2221221.contigs.RAST.CDS.3831 | -
FACOALI14: fatty-acid--CoA ligase (ISO14) | ATP + CoA + Fatty acid (Iso-C14:0) <=> AMP + fa1coa,Iso-C14:0 CoA Isotetradecanoyl-CoA + Diphosphate | cytosol | 6.2.1.3 | ERR2221221.contigs.RAST.CDS.3831 | -
FACOALI15: fatty-acid--CoA ligase (ISO15) | ATP + CoA + Fatty acid (Iso-C15:0) <=> AMP + fa3coa,Iso-C15:0 CoA Isopentadecanoyl-CoA + Diphosphate | cytosol | 6.2.1.3 | ERR2221221.contigs.RAST.CDS.3831 | -
FACOALI16: fatty-acid--CoA ligase (ISO16) | ATP + CoA + Fatty acid (iso-C16:0) <=> AMP + fa6coa,Iso-C16:0 CoA Isohexadecanoyl-CoA + Diphosphate | cytosol | 6.2.1.3 | ERR2221221.contigs.RAST.CDS.3831 | -
FACOALI17: fatty-acid--CoA ligase (ISO17) | ATP + CoA + Fatty acid (Iso-C17:0) <=> AMP + fa11coa, Iso-C17:0 CoA Isoheptadecanoyl-CoA + Diphosphate | cytosol | 6.2.1.3 | ERR2221221.contigs.RAST.CDS.3831 | -
HACD1: 3-hydroxyacyl-CoA dehydrogenase (acetoacetyl-CoA) | Acetoacetyl-CoA + H+ + NADH <=> (S)-3-hydroxybutanoyl-CoA(4-) + NAD+ | cytosol | 1.1.1.35 | (ERR2221221.contigs.RAST.CDS.4731 or ERR2221221.contigs.RAST.CDS.1097) and unknown gene | -
HACD2: 3-hydroxyacyl-CoA dehydrogenase (3-oxohexanoyl-CoA) | 3-Oxohexanoyl-CoA + H+ + NADH <=> (S)-3-Hydroxyhexanoyl-CoA + NAD+ | cytosol | 1.1.1.35 | unknown gene and (ERR2221221.contigs.RAST.CDS.1097 or ERR2221221.contigs.RAST.CDS.4731) | -
HACD3: 3-hydroxyacyl-CoA dehydrogenase (3-oxooctanoyl-CoA) | 3-Oxooctanoyl-CoA + H+ + NADH <=> (S)-3-Hydroxyoctanoyl-CoA + NAD+ | cytosol | 1.1.1.35 | unknown gene and (ERR2221221.contigs.RAST.CDS.4731 or ERR2221221.contigs.RAST.CDS.1097) | -
ECOAH3: 3-hydroxyacyl-CoA dehydratase (3-hydroxyoctanoyl-CoA) | (S)-3-Hydroxyoctanoyl-CoA <=> H2O + trans-Oct-2-enoyl-CoA | cytosol | 4.2.1.17 | ERR2221221.contigs.RAST.CDS.1097 or ERR2221221.contigs.RAST.CDS.4731 | -
HACD4: 3-hydroxyacyl-CoA dehydrogenase (3-oxodecanoyl-CoA) | 3-Oxodecanoyl-CoA + H+ + NADH <=> (S)-3-Hydroxydecanoyl-CoA + NAD+ | cytosol | 1.1.1.35 | (ERR2221221.contigs.RAST.CDS.1097 or ERR2221221.contigs.RAST.CDS.4731) and unknown gene | -
ECOAH4: 3-hydroxyacyl-CoA dehydratase (3-hydroxydecanoyl-CoA) | (S)-3-Hydroxydecanoyl-CoA <=> trans-Dec-2-enoyl-CoA + H2O | cytosol | 4.2.1.17 | ERR2221221.contigs.RAST.CDS.1097 or ERR2221221.contigs.RAST.CDS.4731 | -
HACD5: 3-hydroxyacyl-CoA dehydrogenase (3-oxododecanoyl-CoA) | 3-Oxododecanoyl-CoA + H+ + NADH <=> (S)-3-Hydroxydodecanoyl-CoA + NAD+ | cytosol | 1.1.1.35 | unknown gene and (ERR2221221.contigs.RAST.CDS.4731 or ERR2221221.contigs.RAST.CDS.1097) | -
ECOAH5: 3-hydroxyacyl-CoA dehydratase (3-hydroxydodecanoyl-CoA) | (S)-3-Hydroxydodecanoyl-CoA <=> trans-Dodec-2-enoyl-CoA + H2O | cytosol | 4.2.1.17 | ERR2221221.contigs.RAST.CDS.1097 or ERR2221221.contigs.RAST.CDS.4731 | -
HACD6: 3-hydroxyacyl-CoA dehydrogenase (3-oxotetradecanoyl-CoA) | 3-Oxotetradecanoyl-CoA + H+ + NADH <=> (S)-3-Hydroxytetradecanoyl-CoA + NAD+ | cytosol | 1.1.1.35 | unknown gene and (ERR2221221.contigs.RAST.CDS.4731 or ERR2221221.contigs.RAST.CDS.1097) | -
ECOAH6: 3-hydroxyacyl-CoA dehydratase (3-hydroxytetradecanoyl-CoA) | (S)-3-Hydroxytetradecanoyl-CoA <=> H2O + trans-Tetradec-2-enoyl-CoA | cytosol | 4.2.1.17 | ERR2221221.contigs.RAST.CDS.4731 or ERR2221221.contigs.RAST.CDS.1097 | -
HACD7: 3-hydroxyacyl-CoA dehydrogenase (3-oxohexadecanoyl-CoA) | 3-oxopalmitoyl-CoA(4-) + H+ + NADH <=> (S)-3-Hydroxyhexadecanoyl-CoA + NAD+ | cytosol | 1.1.1.35 | (ERR2221221.contigs.RAST.CDS.1097 or ERR2221221.contigs.RAST.CDS.4731) and unknown gene | -
ECOAH7: 3-hydroxyacyl-CoA dehydratase (3-hydroxyhexadecanoyl-CoA) | (S)-3-Hydroxyhexadecanoyl-CoA <=> H2O + trans-Hexadec-2-enoyl-CoA | cytosol | 4.2.1.17 | ERR2221221.contigs.RAST.CDS.1097 or ERR2221221.contigs.RAST.CDS.4731 | -
HADPCOADH3: 3-hydroxyadipyl-CoA dehydrogenase (NADH) | (3S)-3-Hydroxyadipyl-CoA + NAD+ => H+ + NADH + 3-Oxoadipyl-CoA | cytosol | 1.1.1.35 | unknown gene and (ERR2221221.contigs.RAST.CDS.4731 or ERR2221221.contigs.RAST.CDS.1097) | -

Genes: ERR2221221.contigs.RAST.CDS.2308, ERR2221221.contigs.RAST.CDS.4226, ERR2221221.contigs.RAST.CDS.4224, ERR2221221.contigs.RAST.CDS.4228, ERR2221221.contigs.RAST.CDS.4712, ERR2221221.contigs.RAST.CDS.1445, ERR2221221.contigs.RAST.CDS.1097, ERR2221221.contigs.RAST.CDS.4731, ERR2221221.contigs.RAST.CDS.2310, ERR2221221.contigs.RAST.CDS.3831